# Coenzyme metabolism > tetrapyrrol biosynthesis > 5-aminolevulinic acid formation > glutamyl-tRNA reductase regulation > regulatory factor (GluTRBP)

Organism: Capsicum annuum
Source: MapMan bin assignment (PLAZA 5.0)

Genes assigned to this bin (1):
- CAN.G790.23

Identifier: 7.12.1.3.2
Parent bin: Coenzyme metabolism > tetrapyrrol biosynthesis > 5-aminolevulinic acid formation > glutamyl-tRNA reductase regulation
